Organism: Candidatus Bartonella washoeensis Sb944nv. Proteins placed by automatic annotation (unreviewed entries).

Member: D-alanine--D-alanine ligase (EC 6.3.2.4). Genes: ddl (MCQ_01024, J1J4K9)
  2 D-alanine + ATP = D-alanyl-D-alanine + ADP + phosphate + H(+) [RHEA:11224]
Member: UDP-N-acetylmuramate dehydrogenase (EC 1.3.1.98). Genes: murB (MCQ_01025, J0Q0Z6)
  UDP-N-acetyl-alpha-D-muramate + NADP(+) = UDP-N-acetyl-3-O-(1-carboxyvinyl)-alpha-D-glucosamine + NADPH + H(+) [RHEA:12248]
Member: glutamate racemase (EC 5.1.1.3). Genes: murI (MCQ_01397, J0Q5R4)
  L-glutamate = D-glutamate [RHEA:12813]
Member: UDP-N-acetylmuramoyl-L-alanine--D-glutamate ligase (EC 6.3.2.9). Genes: murD (MCQ_01029, J1J4L4)
  UDP-N-acetyl-alpha-D-muramoyl-L-alanine + D-glutamate + ATP = UDP-N-acetyl-alpha-D-muramoyl-L-alanyl-D-glutamate + ADP + phosphate + H(+) [RHEA:16429]
Member: UDP-N-acetylglucosamine 1-carboxyvinyltransferase (EC 2.5.1.7). Genes: murA (MCQ_00517, J0YYI3)
  phosphoenolpyruvate + UDP-N-acetyl-alpha-D-glucosamine = UDP-N-acetyl-3-O-(1-carboxyvinyl)-alpha-D-glucosamine + phosphate [RHEA:18681]
Member: UDP-N-acetylmuramate--L-alanine ligase (EC 6.3.2.8). Genes: murC (MCQ_01026, J1J3G9)
  UDP-N-acetyl-alpha-D-muramate + L-alanine + ATP = UDP-N-acetyl-alpha-D-muramoyl-L-alanine + ADP + phosphate + H(+) [RHEA:23372]
Member: UDP-N-acetylmuramoyl-L-alanyl-D-glutamate--2,6-diaminopimelate ligase (EC 6.3.2.13). Genes: murE (MCQ_01032, J0YUJ5)
  UDP-N-acetyl-alpha-D-muramoyl-L-alanyl-D-glutamate + meso-2,6-diaminopimelate + ATP = UDP-N-acetyl-alpha-D-muramoyl-L-alanyl-gamma-D-glutamyl-meso-2,6-diaminopimelate + ADP + phosphate + H(+) [RHEA:23676]
Member: peptidoglycan glycosyltransferase (EC 2.4.99.28). Genes: MCQ_00252 (J0QFE2), MCQ_01428 (J1J2V3)
  [GlcNAc-(1->4)-Mur2Ac(oyl-L-Ala-gamma-D-Glu-L-Lys-D-Ala-D-Ala)](n)-di-trans,octa-cis-undecaprenyl diphosphate + beta-D-GlcNAc-(1->4)-Mur2Ac(oyl-L-Ala-gamma-D-Glu-L-Lys-D-Ala-D-Ala)-di-trans,octa-cis-undecaprenyl diphosphate = [GlcNAc-(1->4)-Mur2Ac(oyl-L-Ala-gamma-D-Glu-L-Lys-D-Ala-D-Ala)](n+1)-di-trans,octa-cis-undecaprenyl diphosphate + di-trans,octa-cis-undecaprenyl diphosphate + H(+) [RHEA:23708]
Member: UDP-N-acetylmuramoyl-tripeptide--D-alanyl-D-alanine ligase (EC 6.3.2.10). Genes: murF (MCQ_01031, J1J3H3)
  D-alanyl-D-alanine + UDP-N-acetyl-alpha-D-muramoyl-L-alanyl-gamma-D-glutamyl-meso-2,6-diaminopimelate + ATP = UDP-N-acetyl-alpha-D-muramoyl-L-alanyl-gamma-D-glutamyl-meso-2,6-diaminopimeloyl-D-alanyl-D-alanine + ADP + phosphate + H(+) [RHEA:28374]
Member: phospho-N-acetylmuramoyl-pentapeptide-transferase (EC 2.7.8.13). Genes: mraY (MCQ_01030, J0Q100)
  UDP-N-acetyl-alpha-D-muramoyl-L-alanyl-gamma-D-glutamyl-meso-2,6-diaminopimeloyl-D-alanyl-D-alanine + di-trans,octa-cis-undecaprenyl phosphate = di-trans,octa-cis-undecaprenyl diphospho-N-acetyl-alpha-D-muramoyl-L-alanyl-D-glutamyl-meso-2,6-diaminopimeloyl-D-alanyl-D-alanine + UMP [RHEA:28386]
Member: undecaprenyldiphospho-muramoylpentapeptide beta-N-acetylglucosaminyltransferase (EC 2.4.1.227). Genes: murG (MCQ_01027, J0YUJ1)
  di-trans,octa-cis-undecaprenyl diphospho-N-acetyl-alpha-D-muramoyl-L-alanyl-D-glutamyl-meso-2,6-diaminopimeloyl-D-alanyl-D-alanine + UDP-N-acetyl-alpha-D-glucosamine = di-trans,octa-cis-undecaprenyl diphospho-[N-acetyl-alpha-D-glucosaminyl-(1->4)]-N-acetyl-alpha-D-muramoyl-L-alanyl-D-glutamyl-meso-2,6-diaminopimeloyl-D-alanyl-D-alanine + UDP + H(+) [RHEA:31227]
Other members. Genes: MCQ_00737 (J0Q2D1), murJ (MCQ_01269, J0Q7C4), MCQ_01088 (J0Q7S5), MCQ_01403 (J1J2T8)

Pathway: peptidoglycan biosynthesis (cell wall biogenesis) in Candidatus Bartonella washoeensis Sb944nv.
